Organism: Faunimonas pinastri. Proteins placed by automatic annotation (unreviewed entries).

Sub-pathway: phenylpyruvate from prephenate
Step 1 of 1: prephenate dehydratase (EC 4.2.1.51). Genes: SAMN05216548_10619 (A0A1H9HEN3)
  prephenate + H(+) = 3-phenylpyruvate + CO2 + H2O [RHEA:21648]

Pathway: L-phenylalanine biosynthesis (amino-acid biosynthesis) in Faunimonas pinastri.
